Histidine metabolism in Bacteroides dorei (metagenomic species pangenome msp_0035)
Subsystem of Gut microbiome atlas model msp_0035, a genome-scale metabolic model of Bacteroides dorei (metagenomic species pangenome msp_0035). It holds 14 reactions.
The model file names no subsystems; reactions are grouped by the subsystem or pathway that their identifiers have in BiGG, VMH, KEGG or MetaCyc, so a group may be only a fragment of its pathway.

1. 1-(5-Phospho-D-ribosyl)-ATP:pyrophosphate phosphoribosyl-transferase (rxn00789), EC 2.4.2.17
   ATP + PRPP => PPi + Phosphoribosyl-ATP  (cytosol)

2. 4,5-Dihydro-4-oxo-5-imidazolepropanoate hydro-lyase (rxn02085), EC 4.2.1.49
   4-Imidazolone-5-propanoate => H2O + Urocanate  (cytosol)

3. L-Histidine ammonia-lyase (rxn00867), EC 4.3.1.3
   L-Histidine <=> NH3 + Urocanate  (cytosol)

4. L-Histidinol-phosphate phosphohydrolase (rxn02160), EC 3.1.3.15
   H2O + L-histidinol-phosphate => Phosphate + H+ + L-Histidinol  (cytosol)

5. 5-Amino-2-oxopentanoate:2-oxoglutarate aminotransferase (rxn02320), EC 2.6.1.9
   2-Oxoglutarate + L-histidinol-phosphate <=> L-Glutamate + imidazole acetol-phosphate  (cytosol)

6. 5-Formiminotetrahydrofolate:L-glutamate N-formiminotransferase (rxn01641), EC 2.1.2.5
   L-Glutamate + 5-Formiminotetrahydrofolate <=> Tetrahydrofolate + N-Formimino-L-glutamate  (cytosol)

7. Imidazole acetaldehyde:NAD+ oxidoreductase (rxn02853), EC 1.2.1.3
   H2O + NAD + Imidazole acetaldehyde => NADH + 2 H+ + 4-Imidazoleacetate  (cytosol)

8. N-(5'-Phospho-D-ribosylformimino)-5-amino-1- (rxn03175), EC 5.3.1.16
   phosphoribosylformiminoaicar-phosphate <=> phosphoribulosylformimino-AICAR-phosphate  (cytosol)

9. Imidazole-glycerol-3-phosphate synthase (rxn03135), EC 2.4.2.-, 4.1.3.-, 4.3.2.10
   L-Glutamine + phosphoribulosylformimino-AICAR-phosphate => L-Glutamate + H+ + D-erythro-imidazol-glycerol-phosphate + AICAR  (cytosol)

10. D-erythro-1-(Imidazol-4-yl)glycerol 3-phosphate hydro-lyase (rxn02473), EC 4.2.1.19
   D-erythro-imidazol-glycerol-phosphate => H2O + imidazole acetol-phosphate  (cytosol)

11. L-Histidine:beta-alanine ligase (AMP-forming) (rxn00864), EC 6.3.2.11
   ATP + beta-Alanine + L-Histidine => PPi + AMP + Carnosine  (cytosol)

12. Nalpha-(beta-alanyl)-L-histidine hydrolase (rxn00865), EC 3.4.13.3, 3.4.13.20
   H2O + Carnosine <=> beta-Alanine + L-Histidine  (cytosol)

13. N(pai)-Methyl-L-histidine:beta-alanine ligase (AMP-forming) (rxn02352), EC 3.4.13.20, 6.3.2.11
   ATP + beta-Alanine + 1-Methylhistidine => PPi + AMP + Anserine  (cytosol)

14. L-Histidine carboxy-lyase (rxn00866), EC 4.1.1.22, 4.1.1.28
   H+ + L-Histidine => CO2 + Histamine  (cytosol)